Predicted complex AFF3-AHCYL1-DIP2C-GRM3 and others
Organism: Homo sapiens
Complex Portal accession: CPX-17001

Components:
AHCYL1 (S-adenosylhomocysteine hydrolase-like protein 1, UniProt O43865)
NOS1AP (Carboxyl-terminal PDZ ligand of neuronal nitric oxide synthase protein, UniProt O75052)
PIP4K2A (Phosphatidylinositol 5-phosphate 4-kinase type-2 alpha, UniProt P48426)
AFF3 (AF4/FMR2 family member 3, UniProt P51826)
PIP4K2B (Phosphatidylinositol 5-phosphate 4-kinase type-2 beta, UniProt P78356)
GRM3 (Metabotropic glutamate receptor 3, UniProt Q14832)
MEX3C (RNA-binding E3 ubiquitin-protein ligase MEX3C, UniProt Q5U5Q3)
MEX3B (RNA-binding protein MEX3B, UniProt Q6ZN04)
PLCD3 (1-phosphatidylinositol 4,5-bisphosphate phosphodiesterase delta-3, UniProt Q8N3E9)
PIP4K2C (Phosphatidylinositol 5-phosphate 4-kinase type-2 gamma, UniProt Q8TBX8)
PNISR (Arginine/serine-rich protein PNISR, UniProt Q8TF01)
LENG8 (Leukocyte receptor cluster member 8, UniProt Q96PV6)
DIP2C (Disco-interacting protein 2 homolog C, UniProt Q9Y2E4)

hu.MAP: huMAP3_08874.1
Evidence: machine learning method evidence used in automatic assertion (ECO:0008004)